S-methyl-5-thio-α-D-ribose 1-phosphate degradation I

Organism: Linum usitatissimum
Source: FlaxCyc enzyme list, placed on PMN pathways by enzyme name (computationally predicted pathway/genome database)

Reaction steps:
1. S-methyl-5-thio-α-D-ribose 1-phosphate => 5-(methylsulfanyl)-ribulose 1-phosphate (EC 5.3.1.23; 5.3.1.23-RXN)
   enzyme: 5-methylthioribose-1-phosphate isomerase, encoded by LUS10008417.G, LUS10001970.G
2. 5-(methylsulfanyl)-ribulose 1-phosphate => 5-(methylsulfanyl)-2,3-dioxopentyl 1-phosphate + H2O (EC 4.2.1.109; R145-RXN)
   enzyme: methylthioribulose-1-phosphate dehydratase, encoded by LUS10041928.G, LUS10005542.G, LUS10009198.G, LUS10015966.G, LUS10015967.G
3. 5-(methylsulfanyl)-2,3-dioxopentyl 1-phosphate => H+ + 2-hydroxy-5-(methylsulfanyl)-3-oxopent-1-enyl 1-phosphate (EC 5.3.2.5; R82-RXN)
   enzyme: 2,3-diketo-5-methylthio-1-phosphopentane enolase, encoded by LUS10009198.G, LUS10015966.G
4. 2-hydroxy-5-(methylsulfanyl)-3-oxopent-1-enyl 1-phosphate + H2O => 1,2-dihydroxy-5-(methylsulfanyl)pent-1-en-3-one + phosphate (EC 3.1.3.87; R83-RXN)
   enzyme: 2-hydroxy-3-keto-5-methylthiopentenyl-1- phosphate phosphatase, encoded by LUS10009198.G, LUS10015966.G
5. 1,2-dihydroxy-5-(methylsulfanyl)pent-1-en-3-one + dioxygen => H+ + 4-(methylsulfanyl)-2-oxobutanoate + formate (EC 1.13.11.54; R147-RXN)
   enzyme: 1,2-dihydroxy-5-(methylthio)pent-1-en-3-one:oxygen oxidoreductase (formate-forming), encoded by LUS10039375.G, LUS10021902.G, LUS10006617.G
6. 2-oxoglutaramate + L-methionine <=> L-glutamine + 4-(methylsulfanyl)-2-oxobutanoate (EC 2.6.1; RXN-15650)
   enzyme: 2-oxo-4-methylthiobutanoate-glutamine aminotransferase, encoded by LUS10014710.G, LUS10004089.G, LUS10018962.G, LUS10033820.G
7. 2-oxoglutaramate + H2O => 2-oxoglutarate + ammonium (EC 3.5.1.3, 3.5.1.111; RXN-13072)
   enzyme: 2-oxoglutaramate amidase, encoded by LUS10025012.G

Genes (15): LUS10008417.G, LUS10001970.G, LUS10041928.G, LUS10005542.G, LUS10009198.G, LUS10015966.G, LUS10015967.G, LUS10039375.G, LUS10021902.G, LUS10006617.G, LUS10014710.G, LUS10004089.G, LUS10018962.G, LUS10033820.G, LUS10025012.G

Identifier: PWY-4361
Pathway class: S-methyl-5-thio-α-D-ribose 1-phosphate Degradation
Part of: L-methionine salvage cycle II (plants)
Linked pathways: S-methyl-5-thio-α-D-ribose 1-phosphate -> S-methyl-5'-thioadenosine degradation II; L-methionine -> S-adenosyl-L-methionine biosynthesis

Summary (from the reference record of this pathway):
General Background Polyamines, organic molecules with multiple amino groups, are critical for proper regulation of the cell cycle, and are synthesized in large amounts in rapidly growing cells. During polyamine synthesis L-methionine is consumed through the utilization of S-adenosyl-L-methionine (SAM), in a reaction that releases S-methyl-5'-thioadenosine (MTA) (see the pathway spermidine biosynthesis I for an example). MTA is a strong inhibitor of polyamine biosynthesis and transmethylation reactions, and its concentration is tightly regulated. This control is achieved through the methionine salvage I (bacteria and plants) pathway, where MTA is recycled through a series of reactions that convert its 5-methylthio-D-ribose moiety to L-methionine. About This Pathway The methionine salvage pathway is found in a wide variety of organisms, including bacteria, protozoa, plants and mammals. It has been partially characterized for a number of organisms, including rat [PMID 7852397, 7068632, 7007366], plants, yeast [PMID 3906034], bacteria and protozal parasites [PMID 8585735, 11443076]. The best characterized pathway is from the Gram-negative bacterium Klebsiella pneumoniae [PMID 8694776, 11371200, 9880484, 7852397, 8227039]. However, the initial steps of the methionine salvage pathway, between S-methyl-5'-thioadenosine (MTA) and 5-methylthioribulose-1-phosphate (MTRP), are different between microorganisms (such as the bacteria Klebsiella pneumoniae [PMID 8694776] and Bacillus subtilis [PMID 12022921]), protozoa (such as Giardia intestinalis and Plasmodium falciparum [PMID 2854458]) and mammalian cells. This pathway shows the methionine salvage pathway utilized by most bacteria. In all cases, MTRP is subsequently recycled to L-methionine by the same route. This metabolic differences in the first step of the pathway are being exploited for developing new drugs targeted against pathogenic microorganisms that utilize the MTA nucleosidase-MTR kinase pathway [PMID 2854458, 2153115, 1929327]. MTRP is coverted to 5-(methylthio)-2,3-dioxopentyl phosphate by the extraction of a water molecule, and the later is converted to 1,2-dihydroxy-5-(methylthio)pent-1-en-3-one by the enzyme 2,3-diketo-5-methylthiopentyl-1-phosphate enolase, which at least in some strains, such as Bacillus subtilis, is a member of the RubisCO protein family [PMID 17352497]. 1,2-dihydroxy-5-(methylthio)pent-1-en-3-one can be oxidized to 2-oxo-4-methylthiobutanoate (KMTB) non-enzymatically in the presence of air [PMID 7852397]. However, in the cell this reaction is catalyzed by the enzyme acireductone dioxygenase [Ni(II)-requiring] [PMID 11371200, 9880484]. It is yet unknown whether the non-enzymatic reaction occurs in vivo [PMID 7852397]. 1,2-dihydroxy-5-(methylthio)pent-1-en-3-one can also be oxidized to formate and 3-S-methylmercaptopropionate, which is a shunt of the methionine salvage pathway (see methylthiopropionate biosynthesis) [PMID 11371200, 9880484, 7852397]. Interestingly, the two reactions are catalyzed by enzymes that share a common polypeptide sequence and differ only in the metal ion present. The Fe-ARD enzyme catalyzes the conversion to 2-oxo-4-methylthiobutanoate, while the Ni-ARD enzyme produces 3-S-methylmercaptopropionate [PMID 12022880]. The purpose of this off-pathway reaction is yet unknown; it may, however, provide a mechanism for regulating L-methionine levels in vivo [PMID 11371200]. This Pathway in Plants: In plants, this methionine recycling pathway is known as the MTA or Yang Cycle. While studying the production of ethylene in apple fruit tissue, Baur and Yang noted that, although methionine was in quantities sufficient for the production of ethylene only for a few hours, ethylene was being produced for months. Since no volatile sulfur was detected, it was postulated that it was recycled to replenish the methionine pool. It was later shown that the methylthio group of MTA was recycled to methionine via 5'-methylthioribose (MTR) and 5'-methylthioribose-1-phosphate (MTR-1-P). It was initially thought that this methylthio group was transferred to a four carbon acceptor molecule such as homoserine to regenerate methionine. Later studies however showed that in plants, like in yeast cells, rat liver and bacterial extracts, the ribose moiety of MTA was also incorporated into the 2-aminobutyrate moiety of methionine. In animals, MTA is also recycled to methionine but not through the production of MTR. Instead, MTA is phosphorolytically cleaved by MTA phosphorylase (EC 2.4.2.28) to yield MTR-1-P. Although the participation of α-keto-γ-methylthiobutyric acid (KMB) as an intermediate in the Yang Cycle has been demonstrated in avocado extracts, little is known of the exact nature of the intermediates involved in the rest of the cycle. Key Notes on the plant Enzymes: Few enzymes have been characterized in plants for this pathway, and even fewer have been characterized with nucleic and/or protein sequences. The section of the pathway from SAM to MTR is fairly well characterized with enzymes purified from several species: methionine-adenosyltransferases (SAM), ACC synthases, MTA nucleosidases and MTR kinases. The latter part of the pathway, leading to the formation of KMB, has proven elusive. The conversion of KMB to methionine appears to occur rapidly as KMB does not seem to accumulate in plants. Recently, an enzyme from rice catalyzing the Fe2+-acireductone dioxygenase step (EC 1.13.11.54) has been isolated. This enzyme appears to have a preference for Fe2+ rather than Ni2+ suggesting the enzyme might be involved mostly in the methionine salvage I (bacteria and plants) rather than the shunt pathway producing the cytotoxic compound 3-S-methylthiopropionate (methylthiopropionate biosynthesis) [PMID 16297065]. Review: [PMID 19946895]
